Fatty acid biosynthesis in Agrobacterium oryzihabitans

Class: Lipid metabolism. Proteins placed by automatic annotation (unreviewed entries).

Member: enoyl-[acyl-carrier-protein] reductase (NADH) (EC 1.3.1.9). Genes: fabI (G3A56_07035, A0A7L5BG19), fabI (G3A56_10755, A0A7L5BHW7)
  a 2,3-saturated acyl-[ACP] + NAD(+) = a (2E)-enoyl-[ACP] + NADH + H(+) [RHEA:10240]
Member: beta-ketoacyl-[acyl-carrier-protein] synthase III (EC 2.3.1.180). Genes: fabH (G3A56_04925, A0A7L5BKP5)
  malonyl-[ACP] + acetyl-CoA + H(+) = 3-oxobutanoyl-[ACP] + CO2 + CoA [RHEA:12080]
Member: 3-hydroxyacyl-[acyl-carrier-protein] dehydratase (EC 4.2.1.59); trans-2-decenoyl-[acyl-carrier-protein] isomerase (EC 5.3.3.14). Genes: fabA (G3A56_10745, A0A7L5BI28)
  a (3R)-hydroxyacyl-[ACP] = a (2E)-enoyl-[ACP] + H2O [RHEA:13097]
  (3R)-hydroxydecanoyl-[ACP] = (2E)-decenoyl-[ACP] + H2O [RHEA:41860]
  (2E)-decenoyl-[ACP] = (3Z)-decenoyl-[ACP] [RHEA:23568]
Member: 3-oxoacyl-[acyl-carrier-protein] reductase (EC 1.1.1.100). Genes: fabG (G3A56_05355, A0A7L5BF95)
  a (3R)-hydroxyacyl-[ACP] + NADP(+) = a 3-oxoacyl-[ACP] + NADPH + H(+) [RHEA:17397]
Member: beta-ketoacyl-[acyl-carrier-protein] synthase I (EC 2.3.1.41); beta-ketoacyl-[acyl-carrier-protein] synthase II (EC 2.3.1.179). Genes: fabF (G3A56_05345, A0A7L5BFK1)
  a fatty acyl-[ACP] + malonyl-[ACP] + H(+) = a 3-oxoacyl-[ACP] + holo-[ACP] + CO2 [RHEA:22836]
  (9Z)-hexadecenoyl-[ACP] + malonyl-[ACP] + H(+) = 3-oxo-(11Z)-octadecenoyl-[ACP] + holo-[ACP] + CO2 [RHEA:55040]
Other members. Genes: acpP (G3A56_05350, A0A7L5BF01), G3A56_04255 (A0A7L5BF26), acpP (G3A56_17250, A0A7L5BLE5), accB (G3A56_21310, A0A7L5BNE8)
